Succinyl-CoA degradation in Metschnikowia aff. pulcherrima

Class: Ketone metabolism. Proteins placed by automatic annotation (unreviewed entries).

Sub-pathway: acetoacetyl-CoA from succinyl-CoA
Step 1 of 1: 3-oxoacid CoA-transferase (EC 2.8.3.5). Genes: MPUL0B01350 (METSCH_B01350, A0A4V1ADU6)
  a 3-oxo acid + succinyl-CoA = a 3-oxoacyl-CoA + succinate [RHEA:24564]
